Organism: Salinibacterium UTAS2018, genome GCF_004118935.1 (Actinomycetota); 22 of 67 orthologous groups of one pathway present.

- DusA, tRNA-dihydrouridine synthase (COG0042; EC 1.3.1.91): ESZ53_RS03610 (WP_129071580.1, 388 aa)
- MiaA, tRNA A37 N6-isopentenylltransferase MiaA (COG0324; EC 2.5.1.75): ESZ53_RS00180 (WP_129070984.1, 316 aa)
- MiaB, tRNA A37 methylthiotransferase MiaB (COG0621; EC 2.8.4.3): ESZ53_RS00185 (WP_129070985.1, 511 aa)
- TsaB, tRNA A37 threonylcarbamoyladenosine modification protein TsaB (COG1214): ESZ53_RS06990 (WP_129072170.1, 206 aa)
- TsaC, tRNA A37 threonylcarbamoyladenosine synthetase subunit TsaC/SUA5/YrdC (COG0009; EC 2.7.7.87): ESZ53_RS00850 (WP_129071103.1, 218 aa)
- TsaD, tRNA A37 threonylcarbamoyltransferase TsaD (COG0533; EC 2.3.1.234): ESZ53_RS06980 (WP_210403878.1, 343 aa)
- TsaE, tRNA A37 threonylcarbamoyladenosine biosynthesis protein TsaE (COG0802): ESZ53_RS06995 (WP_246837413.1, 203 aa)
- Trm11, tRNA G10 N-methylase Trm11 (COG1041; EC 2.1.1.214): ESZ53_RS10080 (WP_256386342.1, 334 aa)
- TrmD, tRNA G37 N-methylase TrmD (COG0336; EC 2.1.1.228): ESZ53_RS04940 (WP_129071807.1, 228 aa)
- MnmA, tRNA U34 2-thiouridine synthase MnmA/TrmU, contains the PP-loop ATPase domain (COG0482; EC 2.8.1.13): ESZ53_RS04740 (WP_129071771.1, 387 aa)
- PcnB, tRNA nucleotidyltransferase/poly(A) polymerase (COG0617; EC 2.7.7.72): ESZ53_RS09525 (WP_129072606.1, 475 aa)
- Gcd14, tRNA A58 N-methylase Trm61 (COG2519; EC 2.1.1.220): ESZ53_RS02385 (WP_129071373.1, 328 aa)
- SpoU, tRNA G18 (ribose-2'-O)-methylase SpoU (COG0566; EC 2.1.1.34): ESZ53_RS00105 (WP_129070972.1, 267 aa), ESZ53_RS02565 (WP_129073466.1, 267 aa), ESZ53_RS06405 (WP_129072065.1, 345 aa), ESZ53_RS08660 (WP_129072457.1, 212 aa), ESZ53_RS12425 (WP_129073114.1, 266 aa)
- TadA, tRNA(Arg) A34 adenosine deaminase TadA (COG0590; EC 3.5.4.33): ESZ53_RS11465 (WP_210403892.1, 143 aa)
- RluF, tRNA(Tyr)-35 pseudouridylate synthase RluF (COG1187): ESZ53_RS01255 (WP_129071175.1, 257 aa)
- TilS, tRNA(Ile)-lysidine synthase TilS/MesJ or tRNA-C32 2-thiocytidine synthase TtcA (COG0037; EC 6.3.4.19;EC 2.8.1.-): ESZ53_RS07885 (WP_129072324.1, 340 aa)
- Trm4, tRNA-C34 or C48 C5-methylase Trm4/Trm9 (COG0144; EC:2.1.1.229;EC 2.1.1.-): ESZ53_RS02890 (WP_129071457.1, 454 aa)
- TrmA, tRNA/tmRNA/rRNA uracil-C5-methylase, TrmA/RlmC/RlmD family (COG2265; EC 2.1.1.35;EC 2.1.1.189;EC 2.1.1.190): ESZ53_RS05910 (WP_129071975.1, 410 aa), ESZ53_RS06965 (WP_129072166.1, 401 aa)
- TapT, tRNA-U47 aminocarboxypropyltransferase TapT (COG1187; EC:2.5.1.25): ESZ53_RS01255 (WP_129071175.1, 257 aa)
- TrmR, tRNA 5-hydroxyU34 O-methylase TrmR/YrrM (COG4122; EC 2.1.1.-): ESZ53_RS13630 (WP_129073324.1, 210 aa)
- TruA, tRNA-U38,U39,U40 pseudouridine synthase TruA (COG0101; EC 5.4.99.12): ESZ53_RS07035 (WP_129072178.1, 307 aa)
- TruB, tRNA-U55 pseudouridine synthase TruB (COG0130; EC 5.4.99.25): ESZ53_RS00555 (WP_129071054.1, 324 aa)
Not found in this genome: MiaE (COG4445), TcdA (COG1179), Bud32 (COG3642), Pcc1 (COG2892), TrmB (COG0220), MnmC (COG4121), MnmE (COG0486), MnmG (COG0445), QueA (COG0809), QueC (COG0603), QueD (COG0720), QueE (COG0602), QueFC (COG0780), QueG (COG1600), CCA1 (COG1746), Cgi121 (COG1617), Pus10 (COG1258), SEN2 (COG1676), SelU (COG2603), Tan1 (COG1818), Tgt (COG0343), Thg1 (COG4021), TiaS (COG1571), TmcA (COG1444), TmcAL (COG1323), Trl1 (COG5324), Trm5 (COG2520), Trm7 (COG0293), TrmFO (COG1206), TrmJ (COG0565), Dcm (COG0270), CmoB (COG0500), CmoM (COG2227), TrmK (COG2384), TrmL (COG0219), TrmN6 (COG4123), TrmO (COG1720), TrmY (COG1901), Trm1 (COG1867), Trm10 (COG2419), Trm14 (COG0116), TruD (COG0585), Tyw1 (COG0731), Tyw3 (COG1590),  (COG2117)

Pathway or system: tRNA modification.
